methylhalides biosynthesis (plants)

Organism: Malus domestica
Source: MdomesticaCyc enzyme list, placed on PMN pathways by enzyme name (computationally predicted pathway/genome database)

Identifier: PWY-6730
Synonyms: biogenesis of methylhalides (plants)
Pathway class: Other Biosynthesis
Evidence in the reference record: computational

Summary (from the reference record of this pathway):
In recent years the destruction of the ozone layer due to the action of halogen radicals and its negative effects on earth has occupied scientific and popular imagination. Methyl halides from biogenic emissions are the main transporters of halogen radicals from the atmosphere to stratosphere. Of the halides, methyl chloride is the most abundant and is released from specific fungi and plants and by the burning of biomass. methyl bromide, which was extensively used as a soil fumigant and is known to strongly deplete stratospheric ozone, has been prohibited in recent times, but is produced by some marine organisms. methyl iodide has lesser half life that methyl chloride and methyl bromide but is known to affect the formation of marine aerosol formation and cloud condensation nuclei [PMID 10508052]. The anthropogenic, marine and terrestrial biogenic sources of halides are known [PMID 11791711, 10508052], but the mechanisms of biosynthesis are poorly understood. The enzymes involved are halide ion methyltransferase (HMT) and halide/thiol methyltransferase (HTMT). Several flowering plant families are involved in the formation of methyl halides [PMID 2371563, 7721844].

Steps:
1. S-adenosyl-L-methionine + chloride => S-adenosyl-L-homocysteine + methyl chloride (EC 2.1.1.165; RXN-11267)
   no enzyme is linked to this step in the database
2. S-adenosyl-L-methionine + iodide => S-adenosyl-L-homocysteine + methyl iodide (EC 2.1.1.165; RXN-11241)
   enzyme: halide ion methyltransferase, encoded by MD15G1143500
3. S-adenosyl-L-methionine + bromide => S-adenosyl-L-homocysteine + methyl bromide (EC 2.1.1.165; RXN-11268)
   no enzyme is linked to this step in the database
   follows step 1

Genes (1): MD15G1143500
